Organism: Desulfococcus multivorans DSM 2059, genome GCF_002009335.2 (Thermodesulfobacteriota); 10 of 12 orthologous groups of one pathway present.

- AtpA, FoF1-type ATP synthase, alpha subunit (COG0056; EC 7.1.2.2): B2D07_RS00120 (WP_020876466.1, 542 aa), B2D07_RS05870 (WP_020877141.1, 505 aa)
- AtpD, FoF1-type ATP synthase, beta subunit (COG0055; EC 7.1.2.2): B2D07_RS00085 (WP_020876459.1, 470 aa), B2D07_RS05880 (WP_020877143.1, 471 aa)
- AtpG, FoF1-type ATP synthase, gamma subunit (COG0224; EC 7.1.2.2): B2D07_RS00125 (WP_211276019.1, 296 aa), B2D07_RS05875 (WP_020877142.1, 297 aa)
- AtpH, FoF1-type ATP synthase, delta subunit (COG0712; EC 7.1.2.2): B2D07_RS05865 (WP_020877140.1, 183 aa)
- AtpC, FoF1-type ATP synthase, epsilon subunit (COG0355; EC 7.1.2.2): B2D07_RS00090 (WP_040414837.1, 128 aa), B2D07_RS05885 (WP_020877144.1, 138 aa)
- AtpB, FoF1-type ATP synthase, membrane subunit a (COG0356; EC 7.1.2.2): B2D07_RS00105 (WP_020876463.1, 227 aa), B2D07_RS02770 (WP_020876098.1, 224 aa), B2D07_RS05295 (WP_020877025.1, 229 aa)
- AtpF, FoF1-type ATP synthase, membrane subunit b or b' (COG0711; EC 7.1.2.2): B2D07_RS00115 (WP_020876465.1, 251 aa), B2D07_RS02750 (WP_020876094.1, 198 aa), B2D07_RS02755 (WP_020876095.1, 151 aa), B2D07_RS05855 (WP_020877138.1, 141 aa), B2D07_RS05860 (WP_159449708.1, 208 aa)
- AtpE, FoF1-type ATP synthase, membrane subunit c/Archaeal/vacuolar-type H+-ATPase, subunit K (COG0636; EC 7.1.2.2): B2D07_RS00110 (WP_020876464.1, 92 aa), B2D07_RS02760 (WP_020876096.1, 82 aa), B2D07_RS02765 (WP_020876097.1, 323 aa), B2D07_RS05300 (WP_020877026.1, 93 aa)
- AtpZ, FoF1-type ATP synthase AtpZ/Atp1/AtpQ subunit, putative Ca2+/Mg2+ transporter (COG5336; EC 7.1.2.2): B2D07_RS02780 (WP_020876100.1, 100 aa)
- AtpR, Na+-translocating membrane ATPase (N-ATPase) assembly subunit AtpR (COG5757; EC 7.1.2.2): B2D07_RS00100 (WP_020876462.1, 104 aa)
Not found in this genome: AtpI (COG3312), Atp1 (COG5756)

Pathway or system: FoF1-type ATP synthase.
